Folate biosynthesis - Luteimicrobium xylanilyticum
KEGG pathway lxl00790
Organism: Luteimicrobium xylanilyticum (Prokaryotes > Bacteria > Actinomycetota > Luteimicrobium)
The steps and any description are KEGG's general ones. This genome's genes are matched to them by orthology.
Class: Metabolism > Metabolism of cofactors and vitamins

Tetrahydrofolate biosynthesis, GTP => THF (module M00126, partly present)
Step 1: GTP => Formamidopyrimidine nucleoside triphosphate. GTP + H2O <=> Formamidopyrimidine nucleoside triphosphate (R00428, EC 3.5.4.16). Catalysed by GTP cyclohydrolase IA: gch1 (KDY119_00593).
Step 2: Formamidopyrimidine nucleoside triphosphate => 2,5-Diaminopyrimidine nucleoside triphosphate. Formamidopyrimidine nucleoside triphosphate + H2O <=> 2,5-Diaminopyrimidine nucleoside triphosphate + Formate (R05046, EC 3.5.4.16). Catalysed by GTP cyclohydrolase IA: gch1.
Step 3: 2,5-Diaminopyrimidine nucleoside triphosphate <=> 2,5-Diamino-6-(5'-triphosphoryl-3',4'-trihydroxy-2'-oxopentyl)-amino-4-oxopyrimidine (R05048, EC 3.5.4.16). Catalysed by GTP cyclohydrolase IA: gch1.
Step 4: 2,5-Diamino-6-(5'-triphosphoryl-3',4'-trihydroxy-2'-oxopentyl)-amino-4-oxopyrimidine => 7,8-Dihydroneopterin 3'-triphosphate. 7,8-Dihydroneopterin 3'-triphosphate + H2O <=> 2,5-Diamino-6-(5'-triphosphoryl-3',4'-trihydroxy-2'-oxopentyl)-amino-4-oxopyrimidine (R04639, EC 3.5.4.16). Catalysed by GTP cyclohydrolase IA: gch1.
Step 5: 7,8-Dihydroneopterin 3'-triphosphate => Dihydroneopterin phosphate. Reaction R04638. No gene is listed for this step.
Step 6: Dihydroneopterin phosphate => 7,8-Dihydroneopterin. Reaction R04621. No gene is listed for this step.
Alternative to steps 5-6: 7,8-Dihydroneopterin 3'-triphosphate => 7,8-Dihydroneopterin. 7,8-Dihydroneopterin 3'-triphosphate + 3 H2O <=> 7,8-Dihydroneopterin + 3 Orthophosphate (R04620, EC 3.1.3.1). Catalysed by alkaline phosphatase: phoA (KDY119_01819).
Step 7: 7,8-Dihydroneopterin => 6-(Hydroxymethyl)-7,8-dihydropterin. Reaction R03504. No gene is listed for this step.
Step 8: 6-(Hydroxymethyl)-7,8-dihydropterin => 6-Hydroxymethyl-7,8-dihydropterin diphosphate. Reaction R03503. No gene is listed for this step.
Step 9: From the product of step 7: 6-(Hydroxymethyl)-7,8-dihydropterin => Dihydropteroate. 6-(Hydroxymethyl)-7,8-dihydropterin + 4-Aminobenzoate <=> Dihydropteroate + H2O (R03066, EC 2.5.1.15). Catalysed by dihydropteroate synthase: KDY119_01123, folP (KDY119_00594).
Step 10: From the product of step 8: 6-Hydroxymethyl-7,8-dihydropterin diphosphate => Dihydropteroate. 6-Hydroxymethyl-7,8-dihydropterin diphosphate + 4-Aminobenzoate <=> Diphosphate + Dihydropteroate (R03067, EC 2.5.1.15). Catalysed by dihydropteroate synthase: KDY119_01123, folP.
Step 11: Dihydropteroate => Dihydrofolate. ATP + Dihydropteroate + L-Glutamate <=> ADP + Orthophosphate + Dihydrofolate (R02237, EC 6.3.2.12, 6.3.2.17). Catalysed by dihydrofolate synthase / folylpolyglutamate synthase: folC (KDY119_01357).
Step 12: Dihydrofolate <=> Tetrahydrofolate. Tetrahydrofolate + NAD+ <=> Dihydrofolate + NADH + H+ (R00936, EC 1.5.1.3). Catalysed by dihydrofolate reductase: KDY119_02892. Alternatively: Tetrahydrofolate + NADP+ <=> Dihydrofolate + NADPH + H+ (R00939, EC 1.5.1.3). Catalysed by dihydrofolate reductase: KDY119_02892.

Further reactions
GTP => 2,5-Diamino-6-(5-phospho-D-ribosylamino)pyrimidin-4(3H)-one. GTP + 4 H2O <=> Formate + 2,5-Diamino-6-(5-phospho-D-ribosylamino)pyrimidin-4(3H)-one + 2 Orthophosphate (R00425, EC 3.5.4.25). Catalysed by 3,4-dihydroxy 2-butanone 4-phosphate synthase / GTP cyclohydrolase II: KDY119_01834.
GTP => (8S)-3',8-Cyclo-7,8-dihydroguanosine 5'-triphosphate. GTP + S-Adenosyl-L-methionine + Reduced acceptor <=> (8S)-3',8-Cyclo-7,8-dihydroguanosine 5'-triphosphate + 5'-Deoxyadenosine + L-Methionine + Acceptor (R09394, EC 4.1.99.22). Catalysed by GTP 3',8-cyclase: KDY119_02437.
(8S)-3',8-Cyclo-7,8-dihydroguanosine 5'-triphosphate => Precursor Z. (8S)-3',8-Cyclo-7,8-dihydroguanosine 5'-triphosphate + H2O <=> Precursor Z + Diphosphate (R11372, EC 4.6.1.17). Catalysed by cyclic pyranopterin monophosphate synthase: KDY119_02432.
Adenylated molybdopterin => Molybdoenzyme molybdenum cofactor. Adenylated molybdopterin + Molybdate <=> Molybdoenzyme molybdenum cofactor + AMP + H2O (R09735, EC 2.10.1.1). Catalysed by molybdopterin molybdotransferase: modC (KDY119_02433), moeA (KDY119_03503).
Dihydrofolate <=> Folate. Dihydrofolate + NAD+ <=> Folate + NADH + H+ (R02235, EC 1.5.1.3). Catalysed by dihydrofolate reductase: KDY119_02892.
Folate => Tetrahydrofolate. Tetrahydrofolate + 2 NAD+ <=> Folate + 2 NADH + 2 H+ (R00937, EC 1.5.1.3). Catalysed by dihydrofolate reductase: KDY119_02892.
Tetrahydrofolate <=> THF-L-glutamate. ATP + Tetrahydrofolate + L-Glutamate <=> ADP + Orthophosphate + THF-L-glutamate (R00942, EC 6.3.2.17). Catalysed by dihydrofolate synthase / folylpolyglutamate synthase: folC.
Folate => Tetrahydrofolate. Tetrahydrofolate + 2 NADP+ <=> Folate + 2 NADPH + 2 H+ (R00940, EC 1.5.1.3). Catalysed by dihydrofolate reductase: KDY119_02892.
Dihydrofolate <=> Folate. Dihydrofolate + NADP+ <=> Folate + NADPH + H+ (R02236, EC 1.5.1.3). Catalysed by dihydrofolate reductase: KDY119_02892.
4a-Hydroxytetrahydrobiopterin => Dihydrobiopterin. 4a-Hydroxytetrahydrobiopterin <=> Dihydrobiopterin + H2O (R04734, EC 4.2.1.96). Catalysed by 4a-hydroxytetrahydrobiopterin dehydratase: pcbD (KDY119_01846), KDY119_02137.
7,8-Dihydrobiopterin => Tetrahydrobiopterin. Tetrahydrobiopterin + NADP+ <=> 7,8-Dihydrobiopterin + NADPH + H+ (R11765, EC 1.5.1.3). Catalysed by dihydrofolate reductase: KDY119_02892.
Chorismate => 4-Amino-4-deoxychorismate. Chorismate + L-Glutamine <=> 4-Amino-4-deoxychorismate + L-Glutamate (R01716, EC 2.6.1.85). Catalysed by para-aminobenzoate synthetase component II: trpG (KDY119_03764); para-aminobenzoate synthetase component I: pabB (KDY119_01928).
THF-polyglutamate <=> THF-polyglutamate. ATP + THF-polyglutamate(n) + L-Glutamate <=> ADP + Orthophosphate + THF-polyglutamate(n+1) (R04241, EC 6.3.2.17). Catalysed by dihydrofolate synthase / folylpolyglutamate synthase: folC.
